Autophagy - other - Xenopus laevis (African clawed frog)
KEGG pathway xla04136
Organism: Xenopus laevis (African clawed frog) (Eukaryotes > Animals > Amphibians > Anura)
The steps and any description are KEGG's general ones. This genome's genes are matched to them by orthology.
Class: Cellular Processes > Transport and catabolism

Autophagy is a degradative pathway for the removal of cytoplasmic materials in eukaryotic cells, and is characterized by the formation of a double-membrane structure called the autophagosome, either in a housekeeping capacity or during stress and senescence. The process of autophagy could be divided into several stages: induction, vesicle nucleation, elongation and closure, and fusion and digestion. Most essential autophagic machineries are conserved throughout eukaryotes (see map04140 for animals and map04138 for fungi). This map is for other eukaryotes including plants and protists, where autophagy related genes (ATGs) play similar roles in the life cycle. However, autophagy has been relatively less studied in lower eukaryotes.

Interactions and regulation (reference wiring, genes placed by orthology)
* Key: -> activation, -| inhibition, => induced expression, =| repressed expression, --- binding, -+- dissociation, ..> indirect effect, -/- lost interaction, ... state change.
* 108700989 [RAPTOR] --- mtor.L
* mtor.L --- mlst8.L
* the complex of 108700989 [RAPTOR] + mtor.L + mlst8.L -| the complex of ulk2.L/108709614 [ULK2] + atg13.L/atg13.S + atg101.S/atg101.L (phosphorylation)
* the complex of 108700989 [RAPTOR] + mtor.L + mlst8.L -> igbp1.L
* igbp1.L -> ppp2cb.S group (ppp2cb.S, ppp2ca.S, ppp2cal.S, ppp2cb.L)
* ppp2cb.S group -| the complex of ulk2.L/108709614 [ULK2] + atg13.L/atg13.S + atg101.S/atg101.L (dephosphorylation)
* ulk2.L/108709614 [ULK2] -> atg13.L/atg13.S
* atg13.L/atg13.S --- atg101.S/atg101.L
* pik3c3.S/pik3c3.L -> 1-Phosphatidyl-D-myo-inositol (phosphorylation)
* atg10.L -> atg12.S
* atg5.L --- atg12.S
* atg16l1.S/atg16l1.L --- the complex of atg12.S + atg5.L
* the complex of atg16l1.S/atg16l1.L + atg12.S + atg5.L -> gabarapl2.S group (gabarapl2.S, gabarap.S, gabarap.L, gabarapl1.S, gabarapl1.L, gabarapl2.L) (indirect effect)
* the complex of atg16l1.S/atg16l1.L + atg12.S + atg5.L -> atg3.L/atg3.S
* atg3.L/atg3.S -> gabarapl2.S group
* atg4d.S group (atg4d.S, atg4c.L, atg4b.S, atg4a.S, atg4d.L, atg4b.L, atg4c.S, 108698409 [ATG4]) -> gabarapl2.S group
* atg4d.S group -| the complex of gabarapl2.S group + Phosphatidylethanolamine
* atg7.L -> atg12.S; gabarapl2.S group

Genes
* pik3c3.S (108705528): phosphatidylinositol 3-kinase catalytic subunit type 3-like isoform X1 [K00914; EC 2.7.1.137]
* pik3c3.L (446671): phosphatidylinositol 3-kinase catalytic subunit type 3 [K00914; EC 2.7.1.137]
* ppp2cb.S (108706827): serine/threonine-protein phosphatase 2A catalytic subunit beta isoform [K04382; EC 3.1.3.16]
* ppp2ca.S (108712618): serine/threonine-protein phosphatase 2A catalytic subunit alpha isoform [K04382; EC 3.1.3.16]
* ppp2cal.S (380045): protein phosphatase 2 catalytic subunit alpha-like S homeolog [K04382; EC 3.1.3.16]
* ppp2cb.L (399343): protein phosphatase 2, catalytic subunit, beta isozyme L homeolog [K04382; EC 3.1.3.16]
* mtor.L (108696363): serine/threonine-protein kinase mTOR isoform X1 [K07203; EC 2.7.11.1]
* 108700989: regulatory-associated protein of mTOR isoform X1 [K07204]
* mlst8.L (398895): target of rapamycin complex subunit lst8 [K08266]
* ulk2.L (108708293): serine/threonine-protein kinase ULK2 [K08269; EC 2.7.11.1]
* 108709614: serine/threonine-protein kinase ULK2-like [K08269; EC 2.7.11.1]
* atg13.L (108713767): autophagy-related protein 13 isoform X2 [K08331]
* atg13.S (108715246): autophagy-related protein 13 isoform X4 [K08331]
* pik3r4.L (108718957): phosphoinositide 3-kinase regulatory subunit 4 [K08333; EC 2.7.11.1]
* pik3r4.S (399407): phosphoinositide 3-kinase regulatory subunit 4 [K08333; EC 2.7.11.1]
* 108701789: beclin-1-like [K08334]
* 108702722: beclin-1 isoform X1 [K08334]
* becn1.L (444178): beclin-1 [K08334]
* atg12.S (100126654): autophagy related 12 S homeolog [K08336]
* atg7.L (108704011): ubiquitin-like modifier-activating enzyme ATG7 [K08337]
* atg5.L (443756): autophagy related 5 L homeolog [K08339]
* gabarapl2.S (108715442): gamma-aminobutyric acid receptor-associated protein-like 2 [K08341]
* gabarap.S (121402296): gamma-aminobutyric acid receptor-associated protein [K08341]
* gabarap.L (414477): uncharacterized protein LOC414477 [K08341]
* gabarapl1.S (443979): gamma-aminobutyric acid receptor-associated protein-like 1 [K08341]
* gabarapl1.L (494762): gamma-aminobutyric acid receptor-associated protein-like 1 [K08341]
* gabarapl2.L (734814): GABA(A) receptor-associated protein like 2 L homeolog [K08341]
* atg4d.S (100137698): uncharacterized protein LOC100137698 [K08342; EC 3.4.22.-]
* 108698409: cysteine protease ATG4A [K08342; EC 3.4.22.-]
* atg4c.L (108714230): cysteine protease ATG4C-like isoform X1 [K08342; EC 3.4.22.-]
* atg4b.S (108718161): cysteine protease ATG4B-like isoform X1 [K08342; EC 3.4.22.-]
* atg4a.S (446253): autophagy related 4A cysteine peptidase S homeolog [K08342; EC 3.4.22.-]
* atg4d.L (447241): LOW QUALITY PROTEIN: cysteine protease ATG4D [K08342; EC 3.4.22.-]
* atg4b.L (494717): cysteine protease ATG4B [K08342; EC 3.4.22.-]
* atg4c.S (495080): cysteine protease ATG4C [K08342; EC 3.4.22.-]
* atg3.L (108707498): ubiquitin-like-conjugating enzyme ATG3 [K08343]
* atg3.S (443885): ubiquitin-like-conjugating enzyme ATG3 [K08343]
* igbp1.L (414701): immunoglobulin (CD79A) binding protein 1 L homeolog [K17606]
* atg10.L (108717564): ubiquitin-like-conjugating enzyme ATG10 [K17888]
* atg16l1.S (100049143): autophagy related 16 like 1 S homeolog [K17890]
* atg16l1.L (495838): autophagy-related protein 16 isoform X1 [K17890]
* atg2b.L (108698738): autophagy-related protein 2 homolog B [K17906]
* atg2b.S (108699808): autophagy-related protein 2 homolog B isoform X1 [K17906]
* atg2a.L (108713886): autophagy-related protein 2 homolog A [K17906]
* atg9a.L (108701286): autophagy-related protein 9A [K17907]
* atg9a.S (108702922): autophagy-related protein 9A [K17907]
* atg9b.L (108704638): autophagy-related protein 9A [K17907]
* wipi2.L (380011): WD repeat domain phosphoinositide-interacting protein 2 [K17908]
* wipi1.L (446709): WD repeat domain, phosphoinositide interacting 1 L homeolog [K17908]
* wipi1.S (446901): WD repeat domain phosphoinositide-interacting protein 1 [K17908]
* atg101.S (108709809): autophagy-related protein 101 [K19730]
* atg101.L (446504): autophagy-related protein 101 [K19730]
